One subsystem of Path2Models BMID000000141186, a genome-scale metabolic model of Listeria innocua serovar 6a (strain CLIP 11262): 2 reactions and 2 genes.
The model assigns no subsystems; reactions are grouped by the KEGG pathway of their KEGG reaction, so a group may be only a fragment of its pathway. Arrows are two-way because the pipeline did not curate directions.

1. acetaldehyde:NAD+ oxidoreductase (CoA-acetylating), EC 1.2.1.10
   H(+) + NADH(2-) + acetyl-CoA(4-) ⇌ CoA + acetaldehyde + NAD(+)  (intracellular)
   Genes: lap [lin1675]

2. R03966, EC 5.3.2.-, 5.3.2.6
   (3E)-2-oxohex-3-enedioate ⇌ (3E)-2-oxohex-3-enedioate  (intracellular)
   Genes: LIN_RS14015 [lin2709]

Genes: LIN_RS14015, lap

Subsystem: Dioxin degradation